Galactose metabolism in Shimia isoporae

Class: Carbohydrate metabolism. Proteins placed by automatic annotation (unreviewed entries).

Member: UDP-glucose 4-epimerase (EC 5.1.3.2). Genes: BXY66_3633 (A0A4R1N1D9), BXY66_1094 (A0A4R1NMS5)
  UDP-alpha-D-glucose = UDP-alpha-D-galactose [RHEA:22168]
